DTTP biosynthesis in Lottia gigantea

Class: Pyrimidine metabolism. Proteins placed by automatic annotation (unreviewed entries).

Member: thymidylate synthase (EC 2.1.1.45). Genes: LOTGIDRAFT_166678 (V4BDT9)
  dUMP + (6R)-5,10-methylene-5,6,7,8-tetrahydrofolate = 7,8-dihydrofolate + dTMP [RHEA:12104]
